Glyoxylate and dicarboxylate metabolism - Staphylococcus nepalensis
KEGG pathway snl00630
Organism: Staphylococcus nepalensis (Prokaryotes > Bacteria > Bacilli > Staphylococcus)
Genes are placed on KEGG's reference pathway by orthology. The organism may not use every step.
Class: Metabolism > Carbohydrate metabolism

Glyoxylate cycle (module M00012, partly present):
(1) Acetyl-CoA + Oxaloacetate <=> Citrate. Citrate + CoA <=> Acetyl-CoA + H2O + Oxaloacetate (R00351, EC 2.3.3.5). Catalysed by 2-methylcitrate synthase: BJD96_05915.
(2) Citrate <=> cis-Aconitate. Citrate <=> cis-Aconitate + H2O (R01325, EC 4.2.1.3). Catalysed by aconitate hydratase A / 2-methylisocitrate dehydratase: BJD96_07605.
(3) cis-Aconitate <=> Isocitrate. Isocitrate <=> cis-Aconitate + H2O (R01900, EC 4.2.1.3). Catalysed by aconitate hydratase A / 2-methylisocitrate dehydratase: BJD96_07605.
(4) Isocitrate => Glyoxylate. Reaction R00479. No gene is listed for this step.
(5) Acetyl-CoA + Glyoxylate => (S)-Malate. Reaction R00472 or R00473 then R10612. No gene is listed for this step.
(6) (S)-Malate <=> Oxaloacetate. (S)-Malate + NAD+ <=> Oxaloacetate + NADH + H+ (R00342, EC 1.1.1.37). Catalysed by malate dehydrogenase: BJD96_11405.

Further reactions:
Acetyl-CoA => Acetoacetyl-CoA. 2 Acetyl-CoA <=> CoA + Acetoacetyl-CoA (R00238, EC 2.3.1.9). Catalysed by acetyl-CoA C-acetyltransferase: BJD96_02060, BJD96_12020.
2-Phosphoglycolate => Glycolate. 2-Phosphoglycolate + H2O <=> Glycolate + Orthophosphate (R01334, EC 3.1.3.18). Catalysed by phosphoglycolate phosphatase: BJD96_12100.
Hydrogen peroxide => Oxygen. 2 Hydrogen peroxide <=> Oxygen + 2 H2O (R00009, EC 1.11.1.6). Catalysed by catalase: BJD96_07980, BJD96_13090.
Glycine => L-Serine. 5,10-Methylenetetrahydrofolate + Glycine + H2O <=> Tetrahydrofolate + L-Serine (R00945, EC 2.1.2.1). Catalysed by glycine hydroxymethyltransferase: BJD96_04235.
Hydroxypyruvate => D-Glycerate. D-Glycerate + NAD+ <=> Hydroxypyruvate + NADH + H+ (R01388, EC 1.1.1.26). Catalysed by glyoxylate reductase: BJD96_10210.
Glycine => Ammonia. Glycine + Tetrahydrofolate + NAD+ <=> 5,10-Methylenetetrahydrofolate + Ammonia + CO2 + NADH + H+ (R01221, EC 1.4.1.27). Catalysed by glycine cleavage system P protein (glycine dehydrogenase) subunit 1: BJD96_06670; glycine cleavage system P protein (glycine dehydrogenase) subunit 2: BJD96_06675; dihydrolipoyl dehydrogenase: BJD96_06760, BJD96_09445; glycine cleavage system T protein (aminomethyltransferase): BJD96_06665.
Oxalate => Formate. Oxalate <=> Formate + CO2 (R00522, EC 4.1.1.2). Catalysed by oxalate decarboxylase: BJD96_12995.
Formate <=> CO2. Formate + NAD+ <=> H+ + CO2 + NADH (R00519, EC 1.17.1.9). Catalysed by formate dehydrogenase major subunit: BJD96_03335.
Glycolaldehyde <=> Glycolate. Glycolaldehyde + NAD+ + H2O <=> Glycolate + NADH + H+ (R01333, EC 1.2.1.21). Catalysed by lactaldehyde dehydrogenase / glycolaldehyde dehydrogenase: BJD96_00415, BJD96_02300.
Glycolate <=> Glyoxylate. Glycolate + NAD+ <=> Glyoxylate + NADH + H+ (R00717, EC 1.1.1.26). Catalysed by glyoxylate reductase: BJD96_10210.
L-Glutamate => L-Glutamine. ATP + L-Glutamate + Ammonia <=> ADP + Orthophosphate + L-Glutamine (R00253, EC 6.3.1.2). Catalysed by glutamine synthetase: BJD96_08090.
D-Glycerate => 2-Phospho-D-glycerate. D-Glycerate + ATP <=> 2-Phospho-D-glycerate + ADP (R08572, EC 2.7.1.165). Catalysed by glycerate 2-kinase: BJD96_01315, BJD96_11150.
Acetate => Acetyl-CoA. ATP + Acetate + CoA <=> AMP + Diphosphate + Acetyl-CoA (R00235, EC 6.2.1.1). Catalysed by acetyl-CoA synthetase: BJD96_05715, BJD96_13280.
4-Hydroxy-2-oxoglutarate <=> Pyruvate + Glyoxylate (R00470, EC 4.1.3.42). Catalysed by 2-dehydro-3-deoxyphosphogluconate aldolase / (4S)-4-hydroxy-2-oxoglutarate aldolase: BJD96_02435, BJD96_12200.
N-Formylderivatives => Formate. 10-Formyltetrahydrofolate + H2O <=> Formate + Tetrahydrofolate (R00944, EC 3.5.1.10). Catalysed by formyltetrahydrofolate deformylase: BJD96_05290.

Compounds on the reference map, across all species:
Oxygen; CO2; Ammonia; Pyruvate; Acetyl-CoA; L-Glutamate; 2-Oxoglutarate; Hydrogen peroxide; Acetate; Oxaloacetate; Glycine; Succinate; Glyoxylate; Formate; L-Glutamine; L-Serine; Succinyl-CoA; Propanoyl-CoA; Glycerone phosphate; Butanoyl-CoA; (S)-Malate; Citrate; Glycolate; Hydroxypyruvate; 3-Phospho-D-glycerate; Oxalate; D-Glycerate; Glycolaldehyde; Isocitrate; Oxalyl-CoA; Acetoacetyl-CoA; cis-Aconitate; meso-Tartaric acid; 2-Phospho-D-glycerate; (S)-Methylmalonyl-CoA; Formyl-CoA; Crotonoyl-CoA; Pentanoyl-CoA; (R,R)-Tartaric acid; Dihydroxyfumarate; 2-Phosphoglycolate; 4-Hydroxy-2-oxoglutarate; 2-Hydroxy-3-oxopropanoate; D-Ribulose 1,5-bisphosphate; (R)-Methylmalonyl-CoA; Ethylene glycol; Mesaconate; 3-Ethylmalate; 3-Oxalomalate; 3-Propylmalate; Formyl phosphate; 2-Hydroxy-3-oxoadipate; 2-Hydroxy-3-oxosuccinate; trans-2,3-Epoxysuccinate; (R)-3-Hydroxybutanoyl-CoA; L-threo-3-Methylaspartate; L-Malyl-CoA; L-erythro-3-Methylmalyl-CoA; 2-Methylfumaryl-CoA; N-Formylderivatives; (2S)-Ethylmalonyl-CoA; (2S)-Methylsuccinyl-CoA; (2R)-Ethylmalonyl-CoA; D-Ribulose 1-phosphate

Modules complete in this genome:
Glycine cleavage system (M00621)

Related pathways:
Glycolysis / Gluconeogenesis; Citrate cycle (TCA cycle); Pentose phosphate pathway; Ascorbate and aldarate metabolism; Fatty acid degradation; Purine metabolism; Alanine, aspartate and glutamate metabolism; Glycine, serine and threonine metabolism; Pyruvate metabolism; Carbon fixation by Calvin cycle; Vitamin B6 metabolism; Nitrogen metabolism
